One subsystem of AGORA2 Lachnospiraceae nov ERR2221187, a genome-scale metabolic model of Lachnospiraceae nov ERR2221187, version 2.01: 5 reactions and 6 genes.
Reactions are grouped by the subsystem they have in other AGORA2 strains.

1. N-acetylglutamate synthase, EC 2.3.1.1
   Acetyl-CoA + L-glutamate -> N-acetyl-L-glutamate(2-) + CoA + H+  (cytoplasm)
   Genes: ERR2221187.contigs.RAST.CDS.2574

2. Acetylornithine deacetylase, reversible, EC 3.5.1.14, 3.5.1.16
   N(2)-acetyl-L-ornithine + H2O <-> Acetate + Ornithine  (cytoplasm)
   Genes: ERR2221187.contigs.RAST.CDS.1637 or ERR2221187.contigs.RAST.CDS.1632

3. ornithine carbamoyltransferase, EC 2.1.3.3
   Carbamoyl phosphate + Ornithine <-> L-citrulline + H+ + phosphate  (cytoplasm)
   Genes: ERR2221187.contigs.RAST.CDS.1633 or ERR2221187.contigs.RAST.CDS.1824

4. N-acetyl-g-glutamyl-phosphate reductase, EC 1.2.1.38
   2-acetamido-5-oxopentanoate + NADP+ + phosphate <-> N-acetyl-L-gamma-glutamyl phosphate(3-) + H+ + NADPH  (cytoplasm)
   Genes: ERR2221187.contigs.RAST.CDS.2573

5. L-Glutamate 5-Semialdehyde Dehydratase (Spontaneous)
   L-Glutamate 5-semialdehyde -> 1-Pyrroline-5-carboxylate + H2O + H+  (cytoplasm)

Subsystem: Urea cycle